Pathway: Carbon fixation pathways in prokaryotes - Alkaliphilus oremlandii
KEGG pathway aoe00720
Organism: Alkaliphilus oremlandii (Prokaryotes > Bacteria > Clostridia > Alkaliphilus)
Genes are placed on KEGG's reference pathway by orthology. The organism may not use every step.
Class: Metabolism > Energy metabolism

[Phosphate acetyltransferase-acetate kinase pathway, acetyl-CoA => acetate (module M00579, complete in this genome)]
Step 1: Acetyl-CoA <=> Acetyl phosphate. Acetyl-CoA + Orthophosphate <=> CoA + Acetyl phosphate (R00230, EC 2.3.1.8). Catalysed by putative phosphotransacetylase: Clos_1360.
Step 2: Acetyl phosphate <=> Acetate. ATP + Acetate <=> ADP + Acetyl phosphate (R00315, EC 2.7.2.1). Catalysed by acetate kinase: Clos_1447.

[Further reactions]
Acetyl-CoA => Malonyl-CoA. ATP + Acetyl-CoA + HCO3- <=> ADP + Orthophosphate + Malonyl-CoA (R00742, EC 6.4.1.2). Catalysed by acetyl-CoA carboxylase, biotin carboxylase subunit: Clos_0395; acetyl-CoA carboxylase carboxyl transferase subunit alpha: Clos_0397; acetyl-CoA carboxylase carboxyl transferase subunit beta: Clos_0396; acetyl-CoA carboxylase biotin carboxyl carrier protein: Clos_0394.
(S)-Methylmalonyl-CoA => (R)-Methylmalonyl-CoA. (R)-Methylmalonyl-CoA <=> (S)-Methylmalonyl-CoA (R02765, EC 5.1.99.1). Catalysed by methylmalonyl-CoA/ethylmalonyl-CoA epimerase: Clos_0439.
(R)-Methylmalonyl-CoA <=> Succinyl-CoA (R00833, EC 5.4.99.2). Catalysed by methylmalonyl-CoA mutase, N-terminal domain: Clos_0436; methylmalonyl-CoA mutase, C-terminal domain: Clos_0437.
Acetoacetyl-CoA => Acetyl-CoA. 2 Acetyl-CoA <=> CoA + Acetoacetyl-CoA (R00238, EC 2.3.1.9). Catalysed by acetyl-CoA C-acetyltransferase: Clos_0258, Clos_0084, Clos_2444.
Acetyl-CoA => Pyruvate. 2 Reduced ferredoxin + Acetyl-CoA + CO2 + 2 H+ <=> 2 Oxidized ferredoxin + Pyruvate + CoA (R01196, EC 1.2.7.1, 1.2.7.11). Catalysed by 2-oxoglutarate/2-oxoacid ferredoxin oxidoreductase subunit alpha: Clos_2410, Clos_1571, Clos_2124; 2-oxoglutarate/2-oxoacid ferredoxin oxidoreductase subunit beta: Clos_2409, Clos_1570, Clos_2125; pyruvate-ferredoxin/flavodoxin oxidoreductase: Clos_0237, Clos_1953.
Acetyl-CoA => Pyruvate. Pyruvate + CoA + Oxidized flavodoxin <=> Acetyl-CoA + CO2 + Reduced flavodoxin (R10866, EC 1.2.8.1). Catalysed by pyruvate-ferredoxin/flavodoxin oxidoreductase: Clos_0237, Clos_1953.
Pyruvate => Phosphoenolpyruvate. ATP + Pyruvate + Orthophosphate <=> AMP + Phosphoenolpyruvate + Diphosphate (R00206, EC 2.7.9.1). Catalysed by pyruvate, orthophosphate dikinase: Clos_1258.
Succinate => Succinyl-CoA. ATP + Succinate + CoA <=> ADP + Orthophosphate + Succinyl-CoA (R00405, EC 6.2.1.5). Catalysed by succinyl-CoA synthetase alpha subunit: Clos_0624; succinyl-CoA synthetase beta subunit: Clos_0623.
Succinyl-CoA => 2-Oxoglutarate. 2 Reduced ferredoxin + Succinyl-CoA + CO2 + 2 H+ <=> 2 Oxidized ferredoxin + 2-Oxoglutarate + CoA (R01197, EC 1.2.7.11, 1.2.7.3). Catalysed by 2-oxoglutarate/2-oxoacid ferredoxin oxidoreductase subunit alpha: Clos_2410, Clos_1571, Clos_2124; 2-oxoglutarate/2-oxoacid ferredoxin oxidoreductase subunit beta: Clos_2409, Clos_1570, Clos_2125; 2-oxoglutarate ferredoxin oxidoreductase subunit delta: Clos_2411, Clos_1572; 2-oxoglutarate ferredoxin oxidoreductase subunit gamma: Clos_2408, Clos_1569.
Formate + Tetrahydrofolate => 10-Formyltetrahydrofolate. Tetrahydrofolate + Formate + ATP <=> ADP + Orthophosphate + 10-Formyltetrahydrofolate (R00943, EC 6.3.4.3). Catalysed by formate--tetrahydrofolate ligase: Clos_2127.
10-Formyltetrahydrofolate => 5,10-Methenyltetrahydrofolate. 5,10-Methenyltetrahydrofolate + H2O <=> 10-Formyltetrahydrofolate + H+ (R01655, EC 3.5.4.9). Catalysed by methylenetetrahydrofolate dehydrogenase (NADP+) / methenyltetrahydrofolate cyclohydrolase: Clos_0249; methenyltetrahydrofolate cyclohydrolase: Clos_0294.
5,10-Methenyltetrahydrofolate => 5,10-Methylenetetrahydrofolate. 5,10-Methylenetetrahydrofolate + NADP+ <=> 5,10-Methenyltetrahydrofolate + NADPH (R01220, EC 1.5.1.5). Catalysed by methylenetetrahydrofolate dehydrogenase (NADP+) / methenyltetrahydrofolate cyclohydrolase: Clos_0249.
5,10-Methylenetetrahydrofolate => 5-Methyltetrahydrofolate. 5-Methyltetrahydrofolate + NAD+ <=> 5,10-Methylenetetrahydrofolate + NADH + H+ (R07168, EC 1.5.1.54). Catalysed by methylenetetrahydrofolate reductase (NADH): Clos_0078.

[Modules complete in this genome]
Phosphate acetyltransferase-acetate kinase pathway, acetyl-CoA => acetate (M00579)
